# Terpenoid backbone biosynthesis - Staphylococcus auricularis
KEGG pathway saul00900
Organism: Staphylococcus auricularis (Prokaryotes > Bacteria > Bacilli > Staphylococcus)
Genes are placed on KEGG's reference pathway by orthology. The organism may not use every step.
Class: Metabolism > Metabolism of terpenoids and polyketides

Terpenoids, also known as isoprenoids, are a large class of natural products consisting of isoprene (C5) units. There are two biosynthetic pathways, the mevalonate pathway and the non-mevalonate pathway or the MEP/DOXP pathway, for the terpenoid building blocks: isopentenyl diphosphate (IPP) and dimethylallyl diphosphate (DMAPP). The action of prenyltransferases then generates higher-order building blocks: geranyl diphosphate (GPP), farsenyl diphosphate (FPP), and geranylgeranyl diphosphate (GGPP), which are the precursors of monoterpenoids (C10), sesquiterpenoids (C15), and diterpenoids (C20), respectively. Condensation of these building blocks gives rise to the precursors of sterols (C30) and carotenoids (C40). The MEP/DOXP pathway is absent in higher animals and fungi, but in green plants the MEP/DOXP and mevalonate pathways co-exist in separate cellular compartments. The MEP/DOXP pathway, operating in the plastids, is responsible for the formation of essential oil monoterpenes and linalyl acetate, some sesquiterpenes, diterpenes, and carotenoids and phytol. The mevalonate pathway, operating in the cytosol, gives rise to triterpenes, sterols, and most sesquiterpenes.

## C10-C20 isoprenoid biosynthesis, bacteria (module M00364, complete in this genome)
1. Dimethylallyl diphosphate + Isopentenyl diphosphate => Geranyl diphosphate. Dimethylallyl diphosphate + Isopentenyl diphosphate <=> Diphosphate + Geranyl diphosphate (R01658, EC 2.5.1.1). Catalysed by geranylgeranyl diphosphate synthase, type II: I6G39_05945.
2. Geranyl diphosphate + Isopentenyl diphosphate => trans,trans-Farnesyl diphosphate. Geranyl diphosphate + Isopentenyl diphosphate <=> Diphosphate + trans,trans-Farnesyl diphosphate (R02003, EC 2.5.1.10). Catalysed by geranylgeranyl diphosphate synthase, type II: I6G39_05945.
3. trans,trans-Farnesyl diphosphate + Isopentenyl diphosphate => Geranylgeranyl diphosphate. trans,trans-Farnesyl diphosphate + Isopentenyl diphosphate <=> Diphosphate + Geranylgeranyl diphosphate (R02061, EC 2.5.1.29). Catalysed by geranylgeranyl diphosphate synthase, type II: I6G39_05945.

## C5 isoprenoid biosynthesis, mevalonate pathway (module M00095, partly present)
1. Acetyl-CoA <=> Acetoacetyl-CoA. 2 Acetyl-CoA <=> CoA + Acetoacetyl-CoA (R00238, EC 2.3.1.9). Catalysed by acetyl-CoA C-acetyltransferase: I6G39_01940, I6G39_09940.
2. Acetoacetyl-CoA + Acetyl-CoA => (S)-3-Hydroxy-3-methylglutaryl-CoA. (S)-3-Hydroxy-3-methylglutaryl-CoA + CoA <=> Acetyl-CoA + H2O + Acetoacetyl-CoA (R01978, EC 2.3.3.10). Catalysed by hydroxymethylglutaryl-CoA synthase: I6G39_09945.
3. (S)-3-Hydroxy-3-methylglutaryl-CoA => (R)-Mevalonate. Reaction R02082. No gene is listed for this step.
4. (R)-Mevalonate => (R)-5-Phosphomevalonate. ATP + (R)-Mevalonate <=> ADP + (R)-5-Phosphomevalonate (R02245, EC 2.7.1.36). Catalysed by mevalonate kinase: mvk (I6G39_02005).
5. (R)-5-Phosphomevalonate => (R)-5-Diphosphomevalonate. ATP + (R)-5-Phosphomevalonate <=> ADP + (R)-5-Diphosphomevalonate (R03245, EC 2.7.4.2). Catalysed by phosphomevalonate kinase: I6G39_02015.
6. (R)-5-Diphosphomevalonate => Isopentenyl diphosphate. ATP + (R)-5-Diphosphomevalonate <=> ADP + Orthophosphate + Isopentenyl diphosphate + CO2 (R01121, EC 4.1.1.33). Catalysed by diphosphomevalonate decarboxylase: mvaD (I6G39_02010).
7. Isopentenyl diphosphate <=> Dimethylallyl diphosphate (R01123, EC 5.3.3.2). Catalysed by isopentenyl-diphosphate Delta-isomerase: I6G39_02465.

## Further reactions
(S)-3-Hydroxy-3-methylglutaryl-CoA <=> (R)-Mevalonate. (R)-Mevalonate + CoA + 2 NAD+ <=> (S)-3-Hydroxy-3-methylglutaryl-CoA + 2 NADH + 2 H+ (R02081, EC 1.1.1.88). Catalysed by hydroxymethylglutaryl-CoA reductase: I6G39_09935.
4-(Cytidine 5'-diphospho)-2-C-methyl-D-erythritol => 2-Phospho-4-(cytidine 5'-diphospho)-2-C-methyl-D-erythritol. 4-(Cytidine 5'-diphospho)-2-C-methyl-D-erythritol + ATP <=> 2-Phospho-4-(cytidine 5'-diphospho)-2-C-methyl-D-erythritol + ADP (R05634, EC 2.7.1.148). Catalysed by 4-diphosphocytidyl-2-C-methyl-D-erythritol kinase: I6G39_01455.
trans,trans-Farnesyl diphosphate => di-trans,poly-cis-Undecaprenyl diphosphate. trans,trans-Farnesyl diphosphate + 8 Isopentenyl diphosphate <=> di-trans,poly-cis-Undecaprenyl diphosphate + 8 Diphosphate (R06447, EC 2.5.1.31). Catalysed by undecaprenyl diphosphate synthase: I6G39_07105.
trans,trans-Farnesyl diphosphate => all-trans-Heptaprenyl diphosphate. trans,trans-Farnesyl diphosphate + 4 Isopentenyl diphosphate <=> all-trans-Heptaprenyl diphosphate + 4 Diphosphate (R09247, EC 2.5.1.30). Catalysed by heptaprenyl diphosphate synthase component 1: I6G39_06170; heptaprenyl diphosphate synthase component 2: I6G39_06180.

## Compounds on the reference map, across all species
Pyruvate; Acetyl-CoA; D-Glyceraldehyde 3-phosphate; Isopentenyl diphosphate; Dimethylallyl diphosphate; Acetoacetyl-CoA; Geranyl diphosphate; Geranylgeranyl diphosphate; (S)-3-Hydroxy-3-methylglutaryl-CoA; (R)-Mevalonate; trans,trans-Farnesyl diphosphate; (R)-5-Phosphomevalonate; (2E,6E)-Farnesol; (R)-5-Diphosphomevalonate; all-trans-Hexaprenyl diphosphate; cis-1,4-Polyisoprene; 2-trans,6-trans-Farnesal; all-trans-Nonaprenyl diphosphate; all-trans-Octaprenyl diphosphate; all-trans-Heptaprenyl diphosphate; Protein C-terminal S-farnesyl-L-cysteine; di-trans,poly-cis-Undecaprenyl diphosphate; Protein C-terminal S-farnesyl-L-cysteine methyl ester; Phytyl diphosphate; ditrans,polycis-Polyprenyl diphosphate; Polyprenol; 2-C-Methyl-D-erythritol 4-phosphate; 4-(Cytidine 5'-diphospho)-2-C-methyl-D-erythritol; 2-Phospho-4-(cytidine 5'-diphospho)-2-C-methyl-D-erythritol; 1-Deoxy-D-xylulose 5-phosphate; 2-C-Methyl-D-erythritol 2,4-cyclodiphosphate; 1-Hydroxy-2-methyl-2-butenyl 4-diphosphate; Isoprene; 2-cis,6-trans-Farnesyl diphosphate; all-trans-Decaprenyl diphosphate; trans,octacis-Decaprenyl diphosphate; Farnesylcysteine; 2-cis,6-cis-Farnesyl diphosphate; tritrans,heptacis-Undecaprenyl diphosphate; trans,polycis-Polyprenyl diphosphate; S-Farnesyl protein; trans,trans-Farnesyl phosphate; Isopentenyl phosphate; (R)-Mevalonate 3-phosphate; (R)-Mevalonate 3,5-bisphosphate; trans-Anhydromevalonate 5-phosphate

## Modules complete in this genome
C10-C20 isoprenoid biosynthesis, bacteria (M00364)

## Related pathways
Glycolysis / Gluconeogenesis; Ubiquinone and other terpenoid-quinone biosynthesis; Cysteine and methionine metabolism
